MapMan bin: Lipid metabolism > fatty acid metabolism > acetyl-CoA generation > plastidial pyruvate kinase
Species: Solanum lycopersicum
Database: MapMan bin assignment (MapMan store resource 539)
Identifier: 5.1.2.1
Parent bin: Lipid metabolism > fatty acid metabolism > acetyl-CoA generation

Genes assigned to this bin (4):
- LOC101259587 (pyruvate kinase isozyme A, chloroplastic)
- LOC101261160 (pyruvate kinase isozyme A, chloroplastic)
- LOC101262183 (plastidial pyruvate kinase 2)
- LOC101263236 (pyruvate kinase isozyme G, chloroplastic)
